A KEGG organism pathway
Organism: Gulosibacter sediminis (Prokaryotes > Bacteria > Actinomycetota > Gulosibacter)
Projected from a reference pathway through KEGG orthologs, so not all of it need apply to this organism.

Reactions:
Penicillin => Penicilloic acid. Penicillin + H2O <=> Penicilloic acid (R06363, EC 3.5.2.6). Catalysed by beta-lactamase class A: M3M28_00290.

Other genes on the map:
M3M28_12485: C45 family peptidase [K19200]

The pathway described above: Penicillin and cephalosporin biosynthesis - Gulosibacter sediminis
KEGG pathway gsd00311
Class: Metabolism > Biosynthesis of other secondary metabolites
